# Nucleotide metabolism > purines > ribonucleotide (RN) anabolism > phosphoribosyldiphosphate 5-amidotransferase

Organism: Acer truncatum
Source: MapMan bin assignment (PLAZA 5.0)

Genes assigned to this bin (2):
- Atru.chr5.3163
- Atru.chr5.3176

Identifier: 6.1.1.1
Parent bin: Nucleotide metabolism > purines > ribonucleotide (RN) anabolism
